Organism: Brachypodium distachyon
Source: MapMan bin assignment (PLAZA 5.0)

Genes assigned to this bin (2):
- LOC100835314 (long chain base biosynthesis protein 2d)
- LOC100839037 (long chain base biosynthesis protein 2a)

MapMan bin: Lipid metabolism > sphingolipid biosynthesis > serine C-palmitoyltransferase complex > catalytic subunit LCB2
Identifier: 5.4.1.2
Parent bin: Lipid metabolism > sphingolipid biosynthesis > serine C-palmitoyltransferase complex
